Coenzymes and prosthetic groups in Bacillus halosaccharovorans DSM 25387
Subsystem of EMBL GEMs Bacillus halosaccharovorans DSM 25387, a genome-scale metabolic model of Bacillus halosaccharovorans DSM 25387. It holds 5 reactions and 6 genes.
The model file names no subsystems; reactions are grouped by the subsystem or pathway that their identifiers have in BiGG, VMH, KEGG or MetaCyc, so a group may be only a fragment of its pathway.

1. 4 amino 5 hydroxymethyl 2 methylpyrimidine synthetase
   5-amino-1-(5-phospho-D-ribosyl)imidazole + H2O => 4-Amino-5-hydroxymethyl-2-methylpyrimidine + Glycolaldehyde + 0.5 O2 + Phosphate  (cytosol)
   Genes: WP_078434621.1

2. Biotin synthase, EC 2.8.1.6
   Dethiobiotin + 2 Sulfur => Biotin + H+ + Hydrogen sulfide  (cytosol)
   Genes: WP_078432888.1

3. Uroporphyrinogen methyltransferase, EC 2.1.1.107
   2 S-Adenosyl-L-methionine + Uroporphyrinogen III => 2 S-Adenosyl-L-homocysteine + 2 H+ + Dihydrosirohydrochlorin  (cytosol)
   Genes: WP_078432082.1 or WP_078434397.1

4. Sirohydrochlorin dehydrogenase  NAD, EC 1.3.1.76
   NAD+ + Dihydrosirohydrochlorin => H+ + NADH + Sirohydrochlorin  (cytosol)
   Genes: WP_078434395.1

5. Sirohydrochlorin ferrochetalase, EC 4.99.1.4
   Fe2+ + Sirohydrochlorin => 2 H+ + Siroheme  (cytosol)
   Genes: WP_078434396.1

Genes: WP_078434621.1, WP_078432888.1, WP_078434395.1, WP_078434396.1, WP_078432082.1, WP_078434397.1